Organism: Dioscorea dumetorum
Source: MapMan bin assignment (PLAZA 5.0)

Genes assigned to this bin (6):
DDU406G0007 DDU274G0435 DDU444G0059 DDU693G0213 DDU211G0006 DDU213G0003

MapMan bin: Chromatin organisation > post-translational histone modification > PRC1 bifunctional histone ubiquitination and methylation reader complex > core components > modification writer component BMI1
Identifier: 12.3.6.1.1
Parent bin: Chromatin organisation > post-translational histone modification > PRC1 bifunctional histone ubiquitination and methylation reader complex > core components
